Transport, Outer Membrane Porin in Melissococcus plutonius S1
Subsystem of EMBL GEMs Melissococcus plutonius S1, a genome-scale metabolic model of Melissococcus plutonius S1. It holds 20 reactions.
The model file names no subsystems; reactions are grouped by the subsystem or pathway that their identifiers have in BiGG, VMH, KEGG or MetaCyc, so a group may be only a fragment of its pathway.

1. 4-aminobutyrate transport via diffusion (extracellular to periplasm) (ABUTtex)
   4-Aminobutanoate [extracellular space] <-> 4-Aminobutanoate [periplasm]

2. N-acetylmuramate transport via diffusion (extracellular to periplasm) (ACMUMtex)
   N-Acetylmuramate [extracellular space] -> N-Acetylmuramate [periplasm]

3. Adenine transport via diffusion (extracellular to periplasm) (ADEtex)
   Adenine [extracellular space] <-> Adenine [periplasm]

4. Cadmium (Cd+2) transport via diffusion (extracellular to periplasm) (CD2tex)
   Cadmium [extracellular space] <-> Cadmium [periplasm]

5. Chloride (Cl-1) transport via diffusion (extracellular to periplasm) (CLtex)
   Chloride [extracellular space] <-> Chloride [periplasm]

6. D-arabinose transport via diffusion (extracellular to periplasm) (DARBtex)
   D Arabinose [extracellular space] <-> D Arabinose [periplasm]

7. Iron (II) transport via diffusion (extracellular to periplasm) (FE2tex)
   Fe2+ [extracellular space] <-> Fe2+ [periplasm]

8. D-galactose transport via diffusion (extracellular to periplasm) (GALtex)
   D-Galactose [extracellular space] <-> D-Galactose [periplasm]

9. Glucose transport via diffusion (extracellular to periplasm) (GLCtex)
   D-Glucose [extracellular space] <-> D-Glucose [periplasm]

10. L-glutamate transport via diffusion (extracellular to periplasm) (GLUtex)
   L-Glutamate [extracellular space] <-> L-Glutamate [periplasm]

11. Glycerol-3-phosphate transport via diffusion (extracellular to periplasm) (GLYC3Ptex)
   Glycerol 3-phosphate [extracellular space] <-> Glycerol 3-phosphate [periplasm]

12. H2O transport via diffusion (extracellular to periplasm) (H2Otex)
   H2O [extracellular space] <-> H2O [periplasm]
   Genes: none (spontaneous)

13. L-histidine transport via diffusion (extracellular to periplasm) (HIStex)
   L-Histidine [extracellular space] <-> L-Histidine [periplasm]

14. L-Lyxose transport via diffusion (extracellular to periplasm) (LYXtex)
   L-Lyxose [extracellular space] <-> L-Lyxose [periplasm]

15. Magnesium (Mg+2) transport via diffusion (extracellular to periplasm) (MG2tex)
   Magnesium [extracellular space] <-> Magnesium [periplasm]

16. Ammonia transport via diffusion (extracellular to periplasm) (NH4tex)
   Ammonium [extracellular space] <-> Ammonium [periplasm]
   Genes: none (spontaneous)

17. Nitrite transport via diffusion (extracellular to periplasm) (NO2tex)
   Nitrite [extracellular space] <-> Nitrite [periplasm]

18. Oxygen transport via diffusion (extracellular to periplasm) (O2tex)
   O2 [extracellular space] <-> O2 [periplasm]

19. Putrescine transport via diffusion (extracellular to periplasm) (PTRCtex)
   Putrescine [extracellular space] <-> Putrescine [periplasm]

20. Pyruvate transport via diffusion (extracellular to periplasm) (PYRtex)
   Pyruvate [extracellular space] <-> Pyruvate [periplasm]